One subsystem of AGORA2 Brevibacillus brevis FJAT 0809 GLX, a genome-scale metabolic model of Brevibacillus brevis FJAT 0809 GLX, version 2.01: 3 reactions and 14 genes.

- 2 H+ + 2 superoxide → Hydrogen peroxide + O2 in the cytosol. Superoxide Dismutase (EC 1.15.1.1), encoded by MYS_RS0123785 or MYS_RS0102635 or MYS_RS0101520.
- Hydrogen peroxide + Reduced thioredoxin → 2 H2O + Oxidized thioredoxin in the cytosol. hydrogen peroxide reductase (thioredoxin) (EC 1.11.1.7), encoded by MYS_RS0109360 or MYS_RS0122390 or MYS_RS0113935 or WP_016741750.1 or WP_016741062.1 or MYS_RS0128315 or MYS_RS0101845 or MYS_RS0125605.
- 2 Hydrogen peroxide → 2 H2O + O2 in the cytosol. Hydrogen-Peroxide:Hydrogen-Peroxide Oxidoreductase Ec:1.11.1.6, encoded by (WP_016743662.1 or MYS_RS0108310 or MYS_RS0129015) or (WP_016743662.1 or MYS_RS0129015 or MYS_RS0108310).

Genes: MYS_RS0123785, MYS_RS0102635, MYS_RS0101520, MYS_RS0109360, MYS_RS0122390, MYS_RS0113935, WP_016741750.1, WP_016741062.1, MYS_RS0128315, MYS_RS0101845, MYS_RS0125605, WP_016743662.1, MYS_RS0108310, MYS_RS0129015

Subsystem: ROS detoxification